RNA processing > organelle machinery > pre-mRNA splicing > plastidial RNA splicing > group-II intron splicing > CRS2-CAF splicing factor complexes > component CRS2
Lupinus albus, MapMan bin assignment (PLAZA 5.0)

Identifier: 16.11.4.1.1.9.1
Parent bin: RNA processing > organelle machinery > pre-mRNA splicing > plastidial RNA splicing > group-II intron splicing > CRS2-CAF splicing factor complexes

Genes assigned to this bin (1):
- Lalb_Chr04g0257521
